Organism: Chlamydomonas reinhardtii
Source: MapMan bin assignment (PLAZA 5.0)

Genes assigned to this bin (1):
- CHLRE_03g180350v5 (uncharacterized protein)

MapMan bin: Cell cycle organisation > cell cycle control > cyclin-dependent regulation > cyclin-dependent protein kinase complex > scaffolding component CKS
Identifier: 13.1.1.2.8
Parent bin: Cell cycle organisation > cell cycle control > cyclin-dependent regulation > cyclin-dependent protein kinase complex
